(R)-pantothenate biosynthesis in Microbacterium immunditiarum

Class: Cofactor biosynthesis. Proteins placed by automatic annotation (unreviewed entries).

Sub-pathway: (R)-pantoate from 3-methyl-2-oxobutanoate
Step 2 of 2: 2-dehydropantoate 2-reductase (EC 1.1.1.169). Genes: BJ991_000955 (A0A7Y9GM20)
  (R)-pantoate + NADP(+) = 2-dehydropantoate + NADPH + H(+) [RHEA:16233]

Sub-pathway: (R)-pantothenate from (R)-pantoate and beta-alanine
Step 1 of 1: pantoate--beta-alanine ligase (AMP-forming) (EC 6.3.2.1). Genes: panC (BJ991_000787, A0A7Y9KKG4)
  (R)-pantoate + beta-alanine + ATP = (R)-pantothenate + AMP + diphosphate + H(+) [RHEA:10912]
